1,4-dihydroxy-2-naphthoate biosynthesis in Halorubrum vacuolatum

Class: Quinol/quinone metabolism. Proteins placed by automatic annotation (unreviewed entries).

Sub-pathway: 1,4-dihydroxy-2-naphthoate from chorismate
Step 2 of 7: 2-succinyl-5-enolpyruvyl-6-hydroxy-3-cyclohexene-1-carboxylic-acid synthase (EC 2.2.1.9). Genes: menD (SAMN06264855_10846, A0A238WJG8)
  isochorismate + 2-oxoglutarate + H(+) = 5-enolpyruvoyl-6-hydroxy-2-succinyl-cyclohex-3-ene-1-carboxylate + CO2 [RHEA:25593]
Step 4 of 7: o-succinylbenzoate synthase (EC 4.2.1.113). Genes: menC (SAMN06264855_102263, A0A238VEW9)
  (1R,6R)-6-hydroxy-2-succinyl-cyclohexa-2,4-diene-1-carboxylate = 2-succinylbenzoate + H2O [RHEA:10196]
Step 6 of 7: 1,4-dihydroxy-2-naphthoyl-CoA synthase (EC 4.1.3.36). Genes: menB (SAMN06264855_102153, A0A238V9Y7)
  2-succinylbenzoyl-CoA + H(+) = 1,4-dihydroxy-2-naphthoyl-CoA + H2O [RHEA:26562]
